# Chromatin organisation > post-translational histone modification > histone acetylation > NuA4 histone acetyltransferase complex > Piccolo module > methylation reader component ING1

Organism: Calamus simplicifolius
Source: MapMan bin assignment (PLAZA 5.0)

Genes assigned to this bin (3):
- CALSI_Maker00003734
- CALSI_Maker00032864
- CALSI_Maker00046565

Identifier: 12.3.1.1.1.4
Parent bin: Chromatin organisation > post-translational histone modification > histone acetylation > NuA4 histone acetyltransferase complex > Piccolo module
